One subsystem of Hypericibacter-adhaerens (paromita98/RECONSTRUCTION-OF-GENOME-SCALE-METABOLIC-MODEL), a genome-scale metabolic model of Hypericibacter adhaerens: 6 reactions.

1. D-Glucono-1,5-lactone lactonohydrolase, EC 3.1.1.17
   H2O + Gluconolactone → H+ + GLCN  (cytosol)

2. ATP:D-Gluconate 6-phosphotransferase, EC 2.7.1.12
   ATP + GLCN → H+ + ADP + 6-Phospho-D-gluconate  (cytosol)

3. L-Arabinono-1,5-lactone lactonohydrolase, EC 3.1.1.17
   H2O + L-Arabinono-1,5-lactone → H+ + L-Arabinonate  (cytosol)

4. L-Gulono-1,4-lactone lactonohydrolase, EC 3.1.1.17
   H2O + L-Gulonolactone ⇌ H+ + Gulonate  (cytosol)

5. epsilon-Caprolactone lactonohydrolase, EC 3.1.1.17
   H2O + 2-Oxepanone → H+ + 6-Hydroxyhexanoate  (cytosol)

6. L-Dehydroascorbate lactonohydrolase, EC 3.1.1.17
   H2O + Dehydroascorbate → 2,3-Dioxo-L-gulonate  (cytosol)

Subsystem: sorbitol biosynthesis II